L-lysine biosynthesis via DAP pathway in Colletotrichum orchidophilum

Class: Amino-acid biosynthesis. Proteins placed by automatic annotation (unreviewed entries).

Sub-pathway: (S)-tetrahydrodipicolinate from L-aspartate
Step 2 of 4: aspartate-semialdehyde dehydrogenase (EC 1.2.1.11). Genes: CORC01_01355 (A0A1G4BPB1)
  L-aspartate 4-semialdehyde + phosphate + NADP(+) = 4-phospho-L-aspartate + NADPH + H(+) [RHEA:24284]
